# Protein homeostasis > ubiquitin-proteasome system > N-degron pathways > Pro/N-degron pathway > GID ubiquitination complex > component RanBPM/GID1

Organism: Capsicum annuum
Source: MapMan bin assignment (PLAZA 5.0)

Genes assigned to this bin (1):
- CAN.G354.51

Identifier: 19.2.1.3.1.1
Parent bin: Protein homeostasis > ubiquitin-proteasome system > N-degron pathways > Pro/N-degron pathway > GID ubiquitination complex
